AGORA2 Enterococcus faecalis ERR1203928: Pentose phosphate pathway
Organism: Enterococcus faecalis ERR1203928
24 reactions and 19 genes.

1. Deoxyribokinase (DRBK), EC 2.7.1.15
   ATP + 2-deoxy-D-ribose -> 2-deoxy-D-ribose 5-phosphate(2-) + ADP + H+  (cytosol)
   Genes: ERR1203928.contigs.RAST.CDS.348

2. 2-Deoxy-D-ribose-5-phosphate acetaldehyde-lyase (DRPAr), EC 4.1.2.4
   2-deoxy-D-ribose 5-phosphate(2-) <-> Acetaldehyde + Glyceraldehyde 3-phosphate  (cytosol)
   Genes: ERR1203928.contigs.RAST.CDS.634

3. Transaldolase (TALA), EC 2.2.1.2
   Glyceraldehyde 3-phosphate + Sedoheptulose 7-phosphate <-> D-Erythrose 4-phosphate + D-Fructose 6-phosphate  (cytosol)
   Genes: ERR1203928.contigs.RAST.CDS.1251

4. Sedoheptulose 1,7-bisphosphate D-glyceraldehyde-3-phosphate-lyase (FBA3), EC 4.1.2.13
   Sedoheptulose 1,7-bisphosphate <-> Dihydroxyacetone phosphate + D-Erythrose 4-phosphate  (cytosol)
   Genes: ERR1203928.contigs.RAST.CDS.1861

5. Transketolase (TKT2), EC 2.2.1.1
   D-Erythrose 4-phosphate + D-xylulose 5-phosphate(2-) <-> D-Fructose 6-phosphate + Glyceraldehyde 3-phosphate  (cytosol)
   Genes: ERR1203928.contigs.RAST.CDS.2297

6. Transketolase (TKT1), EC 2.2.1.1
   alpha-D-Ribose 5-phosphate + D-xylulose 5-phosphate(2-) <-> Glyceraldehyde 3-phosphate + Sedoheptulose 7-phosphate  (cytosol)
   Genes: ERR1203928.contigs.RAST.CDS.2297

7. ATPSedoheptulose 7-phosphate 1-phosphotransferase (PFK_3), EC 2.7.1.11
   ATP + Sedoheptulose 7-phosphate -> ADP + H+ + Sedoheptulose 1,7-bisphosphate  (cytosol)
   Genes: ERR1203928.contigs.RAST.CDS.238

8. 2-Deoxy-D-Ribose 1-Phosphate 1, 5-Phosphomutase Ec:5.4.2.7 (r0570)
   2-Deoxy-D-ribose 1-phosphate <-> 2-deoxy-D-ribose 5-phosphate(2-)  (cytosol)
   Genes: ERR1203928.contigs.RAST.CDS.648

9. beta-D-Glucose-6-phosphateNADP+ 1-oxoreductase (G6PBDH), EC 1.1.1.49
   beta-D-glucose 6-phosphate + NADP+ <-> 6-phospho-D-glucono-1,5-lactone + H+ + NADPH  (cytosol)
   Genes: ERR1203928.contigs.RAST.CDS.167

10. 6-Phosphogluconolactonase (PGL), EC 3.1.1.31
   6-phospho-D-glucono-1,5-lactone + H2O -> 6-Phospho-D-gluconate + H+  (cytosol)
   Genes: ERR1203928.contigs.RAST.CDS.1477

11. 6-phosphogluconate dehydratase (EDD), EC 4.2.1.12
   6-Phospho-D-gluconate -> 2-Dehydro-3-deoxy-D-gluconate 6-phosphate + H2O  (cytosol)

12. 2-dehydro-3-deoxy-phosphogluconate aldolase (EDA), EC 4.1.2.14
   2-Dehydro-3-deoxy-D-gluconate 6-phosphate -> Glyceraldehyde 3-phosphate + Pyruvate  (cytosol)

13. Phosphogluconate Dehydrogenase (GND), EC 1.1.1.351, 1.1.1.44
   6-Phospho-D-gluconate + NADP+ -> CO2 + NADPH + D-ribulose 5-phosphate(2-)  (cytosol)
   Genes: ERR1203928.contigs.RAST.CDS.1108 or ERR1203928.contigs.RAST.CDS.242

14. Ribulose 5-Phosphate 3-Epimerase (RPE), EC 5.1.3.1
   D-ribulose 5-phosphate(2-) <-> D-xylulose 5-phosphate(2-)  (cytosol)
   Genes: ERR1203928.contigs.RAST.CDS.2358 or ERR1203928.contigs.RAST.CDS.1131

15. Ribose-5-Phosphate Isomerase (RPI), EC 5.3.1.6
   alpha-D-Ribose 5-phosphate <-> D-ribulose 5-phosphate(2-)  (cytosol)
   Genes: ERR1203928.contigs.RAST.CDS.658

16. phosphogluconate dehydrogenase, NAD-dependent (GND2)
   6-Phospho-D-gluconate + NAD+ -> CO2 + NADH + D-ribulose 5-phosphate(2-)  (cytosol)
   Genes: ERR1203928.contigs.RAST.CDS.242 or ERR1203928.contigs.RAST.CDS.1108

17. glucose 6-phosphate dehydrogenase (G6PDH2)
   D-Glucose 6-phosphate + NADP+ -> 6-phospho-D-glucono-1,5-lactone + H+ + NADPH  (cytosol)
   Genes: ERR1203928.contigs.RAST.CDS.167

18. Glucose dehydrogenase (ubiquinone-8 as acceptor) (GLCDe)
   D-glucose [extracellular space] + H2O [extracellular space] + Ubiquinone-8 [cytosol] -> D-gluconate [extracellular space] + H+ [extracellular space] + Ubiquinol-8 [cytosol]

19. Gluconate dehydratase (GLCND), EC 4.2.1.39
   D-gluconate -> 2-Dehydro-3-deoxy-D-gluconate + H2O  (cytosol)
   Genes: ERR1203928.contigs.RAST.CDS.497

20. gluconokinase (GNK), EC 2.7.1.12
   ATP + D-gluconate -> 6-Phospho-D-gluconate + ADP + H+  (cytosol)
   Genes: ERR1203928.contigs.RAST.CDS.404

21. Phosphopentomutase (PPM), EC 5.4.2.-, 5.4.2.2, 5.4.2.7
   alpha-D-Ribose 1-phosphate <-> alpha-D-Ribose 5-phosphate  (cytosol)
   Genes: ERR1203928.contigs.RAST.CDS.648

22. Phosphoribosylpyrophosphate Synthetase (PRPPS), EC 2.7.6.1
   ATP + alpha-D-Ribose 5-phosphate <-> AMP + H+ + 5-Phospho-alpha-D-ribose 1-diphosphate  (cytosol)
   Genes: ERR1203928.contigs.RAST.CDS.474 or ERR1203928.contigs.RAST.CDS.1615

23. Ribokinase (RBK), EC 2.7.1.15
   ATP + D-ribose -> ADP + H+ + alpha-D-Ribose 5-phosphate  (cytosol)
   Genes: ERR1203928.contigs.RAST.CDS.348

24. Xylulokinase (XYLK), EC 2.7.1.17
   ATP + D-xylulose -> ADP + H+ + D-xylulose 5-phosphate(2-)  (cytosol)
   Genes: ERR1203928.contigs.RAST.CDS.113

Genes: ERR1203928.contigs.RAST.CDS.348, ERR1203928.contigs.RAST.CDS.634, ERR1203928.contigs.RAST.CDS.1861, ERR1203928.contigs.RAST.CDS.167, ERR1203928.contigs.RAST.CDS.497, ERR1203928.contigs.RAST.CDS.1108, ERR1203928.contigs.RAST.CDS.242, ERR1203928.contigs.RAST.CDS.404, ERR1203928.contigs.RAST.CDS.238, ERR1203928.contigs.RAST.CDS.1477, ERR1203928.contigs.RAST.CDS.648, ERR1203928.contigs.RAST.CDS.474, ERR1203928.contigs.RAST.CDS.1615, ERR1203928.contigs.RAST.CDS.2358, ERR1203928.contigs.RAST.CDS.1131, ERR1203928.contigs.RAST.CDS.658, ERR1203928.contigs.RAST.CDS.1251, ERR1203928.contigs.RAST.CDS.2297, ERR1203928.contigs.RAST.CDS.113